Organism: Amazonocrinis nigriterrae CENA67. Proteins placed by automatic annotation (unreviewed entries).

Member: anhydro-N-acetylmuramic acid kinase (EC 2.7.1.170). Genes: anmK (I8748_29245, A0A8J7LDZ0)
  1,6-anhydro-N-acetyl-beta-muramate + ATP + H2O = N-acetyl-D-muramate 6-phosphate + ADP + H(+) [RHEA:24952]

Pathway: 1,6-anhydro-N-acetylmuramate degradation (amino-sugar metabolism) in Amazonocrinis nigriterrae CENA67.
